MapMan bin: Protein homeostasis > ubiquitin-proteasome system > N-degron pathways > Pro/N-degron pathway > GID ubiquitination complex > ubiquitin ligase component GID2
Species: Ceratophyllum demersum
Database: MapMan bin assignment (PLAZA 5.0)
Identifier: 19.2.1.3.1.2
Parent bin: Protein homeostasis > ubiquitin-proteasome system > N-degron pathways > Pro/N-degron pathway > GID ubiquitination complex

Genes assigned to this bin (2):
- CDE04G2737
- CDE06G1212
